Atrazine degradation - Pseudomonas azerbaijanorientalis
KEGG pathway paze00791
Organism: Pseudomonas azerbaijanorientalis (Prokaryotes > Bacteria > other Gammaproteobacteria > Pseudomonas)
Projected from a reference pathway through KEGG orthologs, so not all of it need apply to this organism.
Class: Metabolism > Xenobiotics biodegradation and metabolism

Reactions
Urea => CO2. Urea + H2O <=> CO2 + 2 Ammonia (R00131, EC 3.5.1.5). Catalysed by urease subunit alpha: ureC (KSS91_03435); urease subunit beta: KSS91_03440; urease subunit gamma: KSS91_03455.
Urea => Urea-1-carboxylate. ATP + Urea + HCO3- <=> ADP + Orthophosphate + Urea-1-carboxylate (R00774, EC 6.3.4.6). Catalysed by urea/guanidine carboxylase: uca (KSS91_07175).
Urea-1-carboxylate => CO2. Urea-1-carboxylate + H2O <=> 2 CO2 + 2 Ammonia (R00005, EC 3.5.1.54). Catalysed by allophanate hydrolase: atzF (KSS91_07170).
Urea => HCO3-. Urea + 2 H2O <=> HCO3- + 2 Ammonia (R13420, EC 3.5.1.5). Catalysed by urease subunit alpha: ureC; urease subunit beta: KSS91_03440; urease subunit gamma: KSS91_03455.
ATP + Guanidine + HCO3- <=> ADP + Orthophosphate + Carboxyguanidine (R13626, EC 6.3.4.26). Catalysed by urea/guanidine carboxylase: uca.
Carboxyguanidine + H2O <=> Urea-1-carboxylate + Ammonia (R13628, EC 3.5.1.140). Catalysed by carboxyguanidine deiminase: KSS91_07185; carboxyguanidine deiminase: KSS91_07180.
